# Lipoic acid metabolism - Yersinia pseudotuberculosis IP 31758 (serotype O:1b)
KEGG pathway ypi00785
Organism: Yersinia pseudotuberculosis IP 31758 (serotype O:1b) (Prokaryotes > Bacteria > Enterobacteria > Yersinia)
Derived from the reference map by orthology, which does not show that the pathway is active here.
Class: Metabolism > Metabolism of cofactors and vitamins

Pyruvate oxidation, pyruvate => acetyl-CoA (module M00307, complete in this genome):
1) Pyruvate + Thiamin diphosphate => 2-(alpha-Hydroxyethyl)thiamine diphosphate. Pyruvate + Thiamin diphosphate <=> 2-(alpha-Hydroxyethyl)thiamine diphosphate + CO2 (R00014, EC 1.2.4.1). Catalysed by pyruvate dehydrogenase E1 component: aceE (YpsIP31758_3363).
2) 2-(alpha-Hydroxyethyl)thiamine diphosphate + Enzyme N6-(lipoyl)lysine <=> [Dihydrolipoyllysine-residue acetyltransferase] S-acetyldihydrolipoyllysine + Thiamin diphosphate (R03270, EC 1.2.4.1). Catalysed by pyruvate dehydrogenase E1 component: aceE.
3) [Dihydrolipoyllysine-residue acetyltransferase] S-acetyldihydrolipoyllysine => Acetyl-CoA + Enzyme N6-(dihydrolipoyl)lysine. Acetyl-CoA + Enzyme N6-(dihydrolipoyl)lysine <=> CoA + [Dihydrolipoyllysine-residue acetyltransferase] S-acetyldihydrolipoyllysine (R02569, EC 2.3.1.12). Catalysed by pyruvate dehydrogenase E2 component (dihydrolipoyllysine-residue acetyltransferase): aceF (YpsIP31758_3362).
  Alternative to steps 1-3: Pyruvate => Acetyl-CoA. Pyruvate + CoA + NAD+ <=> Acetyl-CoA + CO2 + NADH + H+ (R00209, EC 1.2.1.104). Catalysed by pyruvate dehydrogenase E1 component: aceE; dihydrolipoyl dehydrogenase: YpsIP31758_0135, lpdA (YpsIP31758_3360); pyruvate dehydrogenase E2 component (dihydrolipoyllysine-residue acetyltransferase): aceF. Alternatively: 2 Reduced ferredoxin + Acetyl-CoA + CO2 + 2 H+ <=> 2 Oxidized ferredoxin + Pyruvate + CoA (R01196, EC 1.2.7.1). Catalysed by pyruvate-ferredoxin/flavodoxin oxidoreductase: YpsIP31758_1803. Alternatively: Pyruvate + CoA + Oxidized flavodoxin <=> Acetyl-CoA + CO2 + Reduced flavodoxin (R10866, EC 1.2.8.1). Catalysed by pyruvate-ferredoxin/flavodoxin oxidoreductase: YpsIP31758_1803.
4) Enzyme N6-(dihydrolipoyl)lysine <=> Enzyme N6-(lipoyl)lysine. Enzyme N6-(dihydrolipoyl)lysine + NAD+ <=> Enzyme N6-(lipoyl)lysine + NADH + H+ (R07618, EC 1.8.1.4). Catalysed by dihydrolipoyl dehydrogenase: YpsIP31758_0135, lpdA.

Lipoic acid biosynthesis, plants and bacteria, octanoyl-ACP => dihydrolipoyl-E2/H (module M00881, complete in this genome):
1) Octanoyl-[acp] => [Lipoyl-carrier protein E2]-N6-octanoyl-L-lysine. Octanoyl-[acp] + Lipoyl-carrier protein E2 <=> [Lipoyl-carrier protein E2]-N6-octanoyl-L-lysine + Acyl-carrier protein (R12427, EC 2.3.1.181). Catalysed by lipoyl(octanoyl) transferase: lipB (YpsIP31758_2954).
2) [Lipoyl-carrier protein E2]-N6-octanoyl-L-lysine => Enzyme N6-(dihydrolipoyl)lysine. [Lipoyl-carrier protein E2]-N6-octanoyl-L-lysine + [Fe-S] cluster scaffold protein carrying a [4Fe-4S]2+ cluster + 2 S-Adenosyl-L-methionine + 2 Reduced [2Fe-2S] ferredoxin + 8 H+ <=> Enzyme N6-(dihydrolipoyl)lysine + [Fe-S] cluster scaffold protein + 2 Hydrogen sulfide + 4 Fe2+ + 2 L-Methionine + 2 5'-Deoxyadenosine + 2 Oxidized [2Fe-2S] ferredoxin (R12423, EC 2.8.1.8). Catalysed by lipoyl synthase: lipA (YpsIP31758_2955).
3) From the substrate of step 1: Octanoyl-[acp] => [Glycine cleavage system H]-N6-octanoyl-L-lysine. Octanoyl-[acp] + Glycine cleavage system H <=> [Glycine cleavage system H]-N6-octanoyl-L-lysine + Acyl-carrier protein (R12428, EC 2.3.1.181). Catalysed by lipoyl(octanoyl) transferase: lipB.
4) [Glycine cleavage system H]-N6-octanoyl-L-lysine => Dihydrolipoylprotein. [Glycine cleavage system H]-N6-octanoyl-L-lysine + [Fe-S] cluster scaffold protein carrying a [4Fe-4S]2+ cluster + 2 S-Adenosyl-L-methionine + 2 Reduced [2Fe-2S] ferredoxin + 8 H+ <=> Dihydrolipoylprotein + [Fe-S] cluster scaffold protein + 2 Hydrogen sulfide + 4 Fe2+ + 2 L-Methionine + 2 5'-Deoxyadenosine + 2 Oxidized [2Fe-2S] ferredoxin (R12424, EC 2.8.1.8). Catalysed by lipoyl synthase: lipA.

Glycine cleavage system (module M00621, complete in this genome):
1) Glycine + Lipoylprotein <=> [Protein]-S8-aminomethyldihydrolipoyllysine + CO2 (R03425, EC 1.4.4.2). Catalysed by glycine cleavage system P protein (glycine dehydrogenase): gcvP (YpsIP31758_0865).
2) [Protein]-S8-aminomethyldihydrolipoyllysine + Tetrahydrofolate <=> Dihydrolipoylprotein + 5,10-Methylenetetrahydrofolate + Ammonia (R04125, EC 2.1.2.10). Catalysed by glycine cleavage system T protein (aminomethyltransferase): gcvT (YpsIP31758_0863).
3) Dihydrolipoylprotein <=> Lipoylprotein. Dihydrolipoylprotein + NAD+ <=> Lipoylprotein + NADH + H+ (R03815, EC 1.8.1.4). Catalysed by dihydrolipoyl dehydrogenase: YpsIP31758_0135, lpdA.
4) From the substrate of step 2: Glycine + Tetrahydrofolate => Ammonia + 5,10-Methylenetetrahydrofolate. Glycine + Tetrahydrofolate + NAD+ <=> 5,10-Methylenetetrahydrofolate + Ammonia + CO2 + NADH + H+ (R01221, EC 1.4.1.27). Catalysed by glycine cleavage system P protein (glycine dehydrogenase): gcvP; dihydrolipoyl dehydrogenase: YpsIP31758_0135, lpdA; glycine cleavage system T protein (aminomethyltransferase): gcvT; glycine cleavage system H protein: gcvH (YpsIP31758_0864).

Further reactions:
  2-Oxoglutarate + Thiamin diphosphate => 3-Carboxy-1-hydroxypropyl-ThPP. 2-Oxoglutarate + Thiamin diphosphate <=> 3-Carboxy-1-hydroxypropyl-ThPP + CO2 (R00621, EC 1.2.4.2). Catalysed by 2-oxoglutarate dehydrogenase E1 component: sucA (YpsIP31758_2881).
  3-Carboxy-1-hydroxypropyl-ThPP + Enzyme N6-(lipoyl)lysine <=> [Dihydrolipoyllysine-residue succinyltransferase] S-succinyldihydrolipoyllysine + Thiamin diphosphate (R03316, EC 1.2.4.2). Catalysed by 2-oxoglutarate dehydrogenase E1 component: sucA.
  [Dihydrolipoyllysine-residue succinyltransferase] S-glutaryldihydrolipoyllysine => Enzyme N6-(dihydrolipoyl)lysine + Glutaryl-CoA. Glutaryl-CoA + Enzyme N6-(dihydrolipoyl)lysine <=> CoA + [Dihydrolipoyllysine-residue succinyltransferase] S-glutaryldihydrolipoyllysine (R02571, EC 2.3.1.61). Catalysed by 2-oxoglutarate dehydrogenase E2 component (dihydrolipoamide succinyltransferase): sucB (YpsIP31758_2880).
  [Dihydrolipoyllysine-residue succinyltransferase] S-succinyldihydrolipoyllysine => Succinyl-CoA + Enzyme N6-(dihydrolipoyl)lysine. Succinyl-CoA + Enzyme N6-(dihydrolipoyl)lysine <=> CoA + [Dihydrolipoyllysine-residue succinyltransferase] S-succinyldihydrolipoyllysine (R02570, EC 2.3.1.61). Catalysed by 2-oxoglutarate dehydrogenase E2 component (dihydrolipoamide succinyltransferase): sucB.
  (R)-Lipoate => Lipoyl-AMP. ATP + (R)-Lipoate <=> Diphosphate + Lipoyl-AMP (R07770, EC 6.3.1.20). Catalysed by lipoate---protein ligase: YpsIP31758_1733.
  Octanoic acid => [Lipoyl-carrier protein E2]-N6-octanoyl-L-lysine. ATP + Octanoic acid + Lipoyl-carrier protein E2 <=> [Lipoyl-carrier protein E2]-N6-octanoyl-L-lysine + AMP + Diphosphate (R12429, EC 6.3.1.20). Catalysed by lipoate---protein ligase: YpsIP31758_1733.
  (R)-Lipoate => Lipoylprotein. ATP + (R)-Lipoate + Glycine cleavage system H <=> Lipoylprotein + AMP + Diphosphate (R12433, EC 6.3.1.20). Catalysed by lipoate---protein ligase: YpsIP31758_1733.
  Dihydrolipoate => Dihydrolipoyl-AMP. ATP + Dihydrolipoate <=> Dihydrolipoyl-AMP + Diphosphate (R12434). Catalysed by lipoate---protein ligase: YpsIP31758_1733.
  (R)-Lipoate => Enzyme N6-(lipoyl)lysine. ATP + (R)-Lipoate + Lipoyl-carrier protein E2 <=> Enzyme N6-(lipoyl)lysine + AMP + Diphosphate (R12449, EC 6.3.1.20). Catalysed by lipoate---protein ligase: YpsIP31758_1733.

Compounds on the reference map, across all species:
CO2; Ammonia; Pyruvate; Acetyl-CoA; 2-Oxoglutarate; Glycine; Thiamin diphosphate; Succinyl-CoA; Tetrahydrofolate; 3-Methyl-2-oxobutanoic acid; 5,10-Methylenetetrahydrofolate; 4-Methyl-2-oxopentanoate; 2-Oxoadipate; Glutaryl-CoA; 2-Methylpropanoyl-CoA; (S)-3-Methyl-2-oxopentanoic acid; [Protein]-S8-aminomethyldihydrolipoyllysine; Octanoyl-CoA; Lipoylprotein; Dihydrolipoate; 3-Methylbutanoyl-CoA; Dihydrolipoylprotein; 2-(alpha-Hydroxyethyl)thiamine diphosphate; 3-Carboxy-1-hydroxypropyl-ThPP; Octanoyl-[acp]; [Dihydrolipoyllysine-residue succinyltransferase] S-glutaryldihydrolipoyllysine; Octanoic acid; Enzyme N6-(lipoyl)lysine; Enzyme N6-(dihydrolipoyl)lysine; 3-Methyl-1-hydroxybutyl-ThPP; [Dihydrolipoyllysine-residue (2-methylpropanoyl)transferase] S-(3-methylbutanoyl)dihydrolipoyllysine; 2-Methyl-1-hydroxypropyl-ThPP; [Dihydrolipoyllysine-residue (2-methylpropanoyl)transferase] S-(2-methylpropanoyl)dihydrolipoyllysine; 2-Methyl-1-hydroxybutyl-ThPP; [Dihydrolipoyllysine-residue (2-methylpropanoyl)transferase] S-(2-methylbutanoyl)dihydrolipoyllysine; (S)-2-Methylbutanoyl-CoA; Lipoyl-AMP; (R)-Lipoate; [Dihydrolipoyllysine-residue succinyltransferase] S-succinyldihydrolipoyllysine; [Dihydrolipoyllysine-residue acetyltransferase] S-acetyldihydrolipoyllysine; [Glycine cleavage system H]-N6-octanoyl-L-lysine; [Lipoyl-carrier protein E2]-N6-octanoyl-L-lysine; Dihydrolipoyl-AMP; 4-Carboxy-1-hydroxybutyryl-ThPP

Modules complete in this genome:
  Glycine cleavage system (M00621)
  Pyruvate oxidation, pyruvate => acetyl-CoA (M00307)
  Lipoic acid biosynthesis, plants and bacteria, octanoyl-ACP => dihydrolipoyl-E2/H (M00881)

Related pathways:
  Citrate cycle (TCA cycle); Fatty acid biosynthesis; Glycine, serine and threonine metabolism; Valine, leucine and isoleucine degradation; Lysine degradation; Pyruvate metabolism
